Lipopolysaccharide biosynthesis - Candidatus Nitrospira allomarina
KEGG pathway nall00540
Organism: Candidatus Nitrospira allomarina (Prokaryotes > Bacteria > Nitrospirota > Nitrospira)
Derived from the reference map by orthology, which does not show that the pathway is active here.
Class: Metabolism > Glycan biosynthesis and metabolism

Lipopolysaccharide (LPS) is the major component of the outer membrane of Gram-negative bacteria consisting of three domains: a hydrophobic anchor called lipid A, a non-repeating core oligosaccharide (OS) and a repetitive glycan polymer called O-antigen or O-polysaccharide (O-PS). The enzymes for the biosynthesis of lipid A are well conserved among Gram-negative bacterial species. The core OS connecting lipid A with O-antigen is divided into inner and outer parts. Five core types, K-12 and R1-R4, are identified in Escherichia coli, with the common inner part composed of Kdo (ketodeoxyoctulosonic acid) and Hep (heptose) residues and the outer part made of various sugar residues. O-antigen is the most variable part used for serotyping of pathogenic Escherichia coli, where about 170 types are known. All three domains are involved in toxicity, pathogenicity, antimicrobial resistance and other activities.

KDO2-lipid A biosynthesis, Raetz pathway, LpxL-LpxM type (module M00060, partly present):
1) UDP-N-acetyl-alpha-D-glucosamine => UDP-3-O-(3-hydroxytetradecanoyl)-N-acetylglucosamine. (3R)-3-Hydroxytetradecanoyl-[acyl-carrier protein] + UDP-N-acetyl-alpha-D-glucosamine <=> Acyl-carrier protein + UDP-3-O-(3-hydroxytetradecanoyl)-N-acetylglucosamine (R04567, EC 2.3.1.129). Catalysed by UDP-N-acetylglucosamine acyltransferase: lpxA (PP769_12800).
2) UDP-3-O-(3-hydroxytetradecanoyl)-N-acetylglucosamine => UDP-3-O-(3-hydroxytetradecanoyl)-D-glucosamine. UDP-3-O-(3-hydroxytetradecanoyl)-N-acetylglucosamine + H2O <=> UDP-3-O-(3-hydroxytetradecanoyl)-D-glucosamine + Acetate (R04587, EC 3.5.1.108). Catalysed by UDP-3-O-[3-hydroxymyristoyl] N-acetylglucosamine deacetylase: lpxC (PP769_17620).
3) UDP-3-O-(3-hydroxytetradecanoyl)-D-glucosamine => UDP-2,3-bis(3-hydroxytetradecanoyl)glucosamine. UDP-3-O-(3-hydroxytetradecanoyl)-D-glucosamine + (3R)-3-Hydroxytetradecanoyl-[acyl-carrier protein] <=> UDP-2,3-bis(3-hydroxytetradecanoyl)glucosamine + Acyl-carrier protein (R04550, EC 2.3.1.191). Catalysed by UDP-3-O-[3-hydroxymyristoyl] glucosamine N-acyltransferase: lpxD (PP769_17045).
4) UDP-2,3-bis(3-hydroxytetradecanoyl)glucosamine => Lipid X. UDP-2,3-bis(3-hydroxytetradecanoyl)glucosamine + H2O <=> UMP + Lipid X (R04549, EC 3.6.1.54). Catalysed by UDP-2,3-diacylglucosamine hydrolase: lpxI (PP769_12805).
5) UDP-2,3-bis(3-hydroxytetradecanoyl)glucosamine + Lipid X => Lipid A disaccharide. Reaction R04606. No gene is listed for this step.
6) Lipid A disaccharide => 2,3,2'3'-Tetrakis(3-hydroxytetradecanoyl)-D-glucosaminyl-1,6-beta-D-glucosamine 1,4'-bisphosphate. ATP + Lipid A disaccharide <=> ADP + 2,3,2'3'-Tetrakis(3-hydroxytetradecanoyl)-D-glucosaminyl-1,6-beta-D-glucosamine 1,4'-bisphosphate (R04657, EC 2.7.1.130). Catalysed by tetraacyldisaccharide 4'-kinase: lpxK (PP769_12835).
7) 2,3,2'3'-Tetrakis(3-hydroxytetradecanoyl)-D-glucosaminyl-1,6-beta-D-glucosamine 1,4'-bisphosphate => 3-Deoxy-D-manno-octulosonyl-lipid IV(A). 2,3,2'3'-Tetrakis(3-hydroxytetradecanoyl)-D-glucosaminyl-1,6-beta-D-glucosamine 1,4'-bisphosphate + CMP-3-deoxy-D-manno-octulosonate <=> 3-Deoxy-D-manno-octulosonyl-lipid IV(A) + CMP (R04658, EC 2.4.99.12). Catalysed by 3-deoxy-D-manno-octulosonic-acid transferase: PP769_12830.
8) 3-Deoxy-D-manno-octulosonyl-lipid IV(A) => KDO2-lipid IVA. 3-Deoxy-D-manno-octulosonyl-lipid IV(A) + CMP-3-deoxy-D-manno-octulosonate <=> KDO2-lipid IVA + CMP (R05074, EC 2.4.99.13). Catalysed by 3-deoxy-D-manno-octulosonic-acid transferase: PP769_12830.
9) KDO2-lipid IVA => Lauroyl-KDO2-lipid IV(A). Reaction R05146. No gene is listed for this step.
10) Lauroyl-KDO2-lipid IV(A) => KDO2-lipid A. Reaction R05075. No gene is listed for this step.

Further reactions:
Lipid IVB => Deacyl-lipid IVB. Lipid IVB + H2O <=> Deacyl-lipid IVB + (R)-3-Hydroxymyristic acid (R12198, EC 3.1.1.-). Catalysed by lipid A 3-O-deacylase: PP769_06110.
2,3,2'3'-Tetrakis(3-hydroxytetradecanoyl)-D-glucosaminyl-1,6-beta-D-glucosamine 1,4'-bisphosphate => Deacyl-lipid IVA. 2,3,2'3'-Tetrakis(3-hydroxytetradecanoyl)-D-glucosaminyl-1,6-beta-D-glucosamine 1,4'-bisphosphate + H2O <=> Deacyl-lipid IVA + (R)-3-Hydroxymyristic acid (R12199, EC 3.1.1.-). Catalysed by lipid A 3-O-deacylase: PP769_06110.
3-Deoxy-D-manno-octulosonyl-lipid IV(A) + CMP-3-deoxy-D-manno-octulosonate <=> Di[3-deoxy-D-manno-octulosonyl]-lipid IV(A) + CMP (R06285, EC 2.4.99.13). Catalysed by 3-deoxy-D-manno-octulosonic-acid transferase: PP769_12830.

Other genes on the map:
waaF (PP769_12840): lipopolysaccharide heptosyltransferase II [K02843; EC 2.4.99.24]
waaF (PP769_12890): lipopolysaccharide heptosyltransferase II [K02849; EC 2.4.99.25]
PP769_00050: glycosyltransferase family 9 protein
PP769_12850: glycosyltransferase family 9 protein
